Organism: Burkholderia thailandensis E264. Proteins placed by automatic annotation (unreviewed entries).

Member: 3-hydroxyisobutyrate dehydrogenase (EC 1.1.1.31). Genes: mmsB (BTH_II1800, Q2T4A5)
  3-hydroxy-2-methylpropanoate + NAD(+) = 2-methyl-3-oxopropanoate + NADH + H(+) [RHEA:17681]

Pathway: L-valine degradation (amino-acid degradation) in Burkholderia thailandensis E264.
